Organism: Aquimarina algicola. Proteins placed by automatic annotation (unreviewed entries).

Member: glycine hydroxymethyltransferase (EC 2.1.2.1). Genes: glyA (FHK87_22250, A0A504J635)
  (6R)-5,10-methylene-5,6,7,8-tetrahydrofolate + glycine + H2O = (6S)-5,6,7,8-tetrahydrofolate + L-serine [RHEA:15481]
Member: methylenetetrahydrofolate reductase (NADH) (EC 1.5.1.54); methylenetetrahydrofolate reductase [NAD(P)H] (EC 1.5.1.20). Genes: metF (FHK87_11495, A0A504JHH8)
  (6S)-5-methyl-5,6,7,8-tetrahydrofolate + NAD(+) = (6R)-5,10-methylene-5,6,7,8-tetrahydrofolate + NADH + H(+) [RHEA:19821]
Member: methenyltetrahydrofolate cyclohydrolase (EC 3.5.4.9); methylenetetrahydrofolate dehydrogenase (NADP(+)) (EC 1.5.1.5). Genes: folD (FHK87_25125, A0A504J3K7)
  (6R)-5,10-methenyltetrahydrofolate + H2O = (6R)-10-formyltetrahydrofolate + H(+) [RHEA:23700]
  (6R)-5,10-methylene-5,6,7,8-tetrahydrofolate + NADP(+) = (6R)-5,10-methenyltetrahydrofolate + NADPH [RHEA:22812]

Pathway: tetrahydrofolate interconversion (one-carbon metabolism) in Aquimarina algicola.
